Organism: Aquilegia oxysepala
Source: MapMan bin assignment (PLAZA 5.0)

Subgroup 1 (1):
Aqoxy6G01736

E1 (1):
Aqoxy5G03378

E2 (1):
Aqoxy5G01947

E3 (1):
Aqoxy2G01955

MapMan bin: Protein homeostasis > ubiquitin-proteasome system > ubiquitin-fold protein conjugation > UFM conjugation
Identifier: 19.2.2.6
Parent bin: Protein homeostasis > ubiquitin-proteasome system > ubiquitin-fold protein conjugation
Child terms with annotated genes: Protein homeostasis > ubiquitin-proteasome system > ubiquitin-fold protein conjugation > UFM conjugation > ubiquitin-fold protein (UFM) (1); Protein homeostasis > ubiquitin-proteasome system > ubiquitin-fold protein conjugation > UFM conjugation > UFM-activating E1 protein (1); Protein homeostasis > ubiquitin-proteasome system > ubiquitin-fold protein conjugation > UFM conjugation > UFM-conjugation E2 protein (1); Protein homeostasis > ubiquitin-proteasome system > ubiquitin-fold protein conjugation > UFM conjugation > UFM-ligase E3 protein (1)
